UMP biosynthesis via de novo pathway in Swingsia samuiensis

Class: Pyrimidine metabolism. Proteins placed by automatic annotation (unreviewed entries).

Sub-pathway: (S)-dihydroorotate from bicarbonate
Step 1 of 3: carbamoyl-phosphate synthase (glutamine-hydrolyzing) (EC 6.3.5.5); glutaminase (EC 3.5.1.2). Genes: carA (E3D00_01730, A0A4Y6UFV6)
  hydrogencarbonate + L-glutamine + 2 ATP + H2O = carbamoyl phosphate + L-glutamate + 2 ADP + phosphate + 2 H(+) [RHEA:18633]
  L-glutamine + H2O = L-glutamate + NH4(+) [RHEA:15889]
Step 1 of 3: carbamoyl-phosphate synthase (glutamine-hydrolyzing) (EC 6.3.5.5); carbamoyl-phosphate synthase (ammonia) (EC 6.3.4.16). Genes: carB (E3D00_01735, A0A4Y6UHY8)
  hydrogencarbonate + L-glutamine + 2 ATP + H2O = carbamoyl phosphate + L-glutamate + 2 ADP + phosphate + 2 H(+) [RHEA:18633]
  hydrogencarbonate + NH4(+) + 2 ATP = carbamoyl phosphate + 2 ADP + phosphate + 2 H(+) [RHEA:18029]
Step 2 of 3: aspartate carbamoyltransferase (EC 2.1.3.2). Genes: pyrB (E3D00_03500, A0A4Y6UI60)
  carbamoyl phosphate + L-aspartate = N-carbamoyl-L-aspartate + phosphate + H(+) [RHEA:20013]

Sub-pathway: orotate from (S)-dihydroorotate (quinone route)
Step 1 of 1: dihydroorotate dehydrogenase (quinone) (EC 1.3.5.2). Genes: E3D00_06880 (A0A4Y6UMQ7)
  (S)-dihydroorotate + a quinone = orotate + a quinol [RHEA:30187]

Sub-pathway: UMP from orotate
Step 1 of 2: orotate phosphoribosyltransferase (EC 2.4.2.10). Genes: pyrE (E3D00_08900, A0A4Y6UMP5)
  orotidine 5'-phosphate + diphosphate = orotate + 5-phospho-alpha-D-ribose 1-diphosphate [RHEA:10380]
Step 2 of 2: orotidine-5'-phosphate decarboxylase (EC 4.1.1.23). Genes: pyrF (E3D00_09555, A0A4Y6UP03)
  orotidine 5'-phosphate + H(+) = UMP + CO2 [RHEA:11596]
